L-proline degradation into L-glutamate in Tenacibaculum todarodis

Class: Amino-acid degradation. Proteins placed by automatic annotation (unreviewed entries).

Sub-pathway: L-glutamate from L-proline
Step 2 of 2: L-glutamate gamma-semialdehyde dehydrogenase (EC 1.2.1.88). Genes: LPB136_09690 (A0A1L3JKH7)
  L-glutamate 5-semialdehyde + NAD(+) + H2O = L-glutamate + NADH + 2 H(+) [RHEA:30235]
